Organism: Aspergillus neoniger CBS 115656. Proteins placed by automatic annotation (unreviewed entries).

Other members. Genes: BO87DRAFT_380924 (A0A318Y3V2)

Pathway: pyridoxal 5'-phosphate salvage (cofactor metabolism) in Aspergillus neoniger CBS 115656.
